Organism: Homo sapiens
Category: Metabolite Pathway / Metabolic

## Proteins
Insulin (INS, P01308); Insulin receptor (INSR, P06213); Carnitine O-palmitoyltransferase 1, liver isoform (CPT1A, P50416); Long-chain fatty acid transport protein 1 (SLC27A1, Q6PCB7); Mitochondrial carnitine/acylcarnitine carrier protein (SLC25A20, O43772); Long-chain-fatty-acid--CoA ligase 1 (ACSL1, P33121); Carnitine O-palmitoyltransferase 2, mitochondrial (CPT2, P23786); Malonyl-CoA decarboxylase, mitochondrial (MLYCD, O95822); Carnitine O-acetyltransferase (CRAT, P43155); Transporter; Acetyl-coenzyme A carboxylase carboxyl transferase subunit beta; Acetyl-coenzyme A carboxylase carboxyl transferase subunit alpha; Biotin carboxylase; Biotin carboxyl carrier protein of acetyl-CoA carboxylase

## Genes in the diagram
SLC22A5

## Compounds and other labels in the diagram
a biotinylated [BCCP dimer]; Acetyl-CoA; Activation; Adenosine diphosphate; Adenosine monophosphate; Adenosine triphosphate; Carbon dioxide; carboxylated-biotinylated [BCCP dimer]; Coenzyme A; Electron; Fatty Acids; Hydrogen carbonate; Hydrogen Ion; Insulin; L-Acetylcarnitine; L-Carnitine; L-Palmitoylcarnitine; Magnesium; Malonyl-CoA; NADH; Palmitic acid; Phosphate; Pyrophosphate; Water

## Reactions among these elements
1. Malonyl-CoA => Acetyl-CoA + Carbon dioxide; catalyst: Malonyl-CoA decarboxylase, mitochondrial (MLYCD)
2. Acetyl-CoA + L-Carnitine <=> L-Acetylcarnitine + Coenzyme A; catalyst: Carnitine O-acetyltransferase (CRAT)
3. L-Acetylcarnitine + L-Carnitine => Acetyl-CoA + Coenzyme A; catalyst: Carnitine O-acetyltransferase (CRAT)

## References
PMID 1607358, PMID 8584017, PMID 14702039, PMID 12189492, PMID 7892212, PMID 15489334, PMID 9600456, PMID 1988962, PMID 1961767, PMID 9399886, PMID 9837782, PMID 2859121, PMID 2983222

Pathway: Targets for the reduction of acylcarnitine content (SMP0123289)